Protoheme biosynthesis in Pseudidiomarina donghaiensis

Class: Porphyrin-containing compound metabolism. Proteins placed by automatic annotation (unreviewed entries).

Sub-pathway: protoheme from protoporphyrin-IX
Step 1 of 1: protoporphyrin ferrochelatase (EC 4.98.1.1); coproporphyrin ferrochelatase (EC 4.99.1.9). Genes: hemH (CWE24_11375, A0A432XCN0)
  heme b + 2 H(+) = protoporphyrin IX + Fe(2+) [RHEA:22584]
  Fe-coproporphyrin III + 2 H(+) = coproporphyrin III + Fe(2+) [RHEA:49572]

Not placed at a step:
Other members. Genes: CWE24_05870 (A0A432XHS8)
